Organism: Ananas comosus
Source: MapMan bin assignment (PLAZA 5.0)

Plus-end-tracking protein (2):
Aco016332, LOC109724270

Kinesin-12-regulating protein kinase (1):
Aco001795

Protein kinase (1):
Aco002406

Motor protein (1):
- LOC109703625 (kinesin-like protein KIN-10A)

Protein (1):
- Aco022274

Protein (2):
Aco003131, LOC109718802

Integrity regulator (4):
- Aco004932
- Aco009730
- Aco017172
- Aco021935

MapMan bin: Cell cycle organisation > cytokinesis > phragmoplast microtubule organization
Identifier: 13.4.3
Parent bin: Cell cycle organisation > cytokinesis
Child terms with annotated genes: Cell cycle organisation > cytokinesis > phragmoplast microtubule organization > microtubule plus-end-tracking protein (EB1) (2); Cell cycle organisation > cytokinesis > phragmoplast microtubule organization > Kinesin-12-regulating protein kinase (TIO) (1); Cell cycle organisation > cytokinesis > phragmoplast microtubule organization > protein kinase (RUK) (1); Cell cycle organisation > cytokinesis > phragmoplast microtubule organization > microtubule-based motor protein (Kinesin-10) (1); Cell cycle organisation > cytokinesis > phragmoplast microtubule organization > microtubule-associated protein (MAP65-3) (1); Cell cycle organisation > cytokinesis > phragmoplast microtubule organization > microtubule-associated protein (MAP65-2) (2); Cell cycle organisation > cytokinesis > phragmoplast microtubule organization > phragmoplast integrity regulator (Kinesin-12) (4)
